# Protein modification > cysteine disulfide formation > apoplast > atypical quiescin sulfhydryl oxidase (QSOX)

Organism: Ceratophyllum demersum
Source: MapMan bin assignment (PLAZA 5.0)

Genes assigned to this bin (2):
- CDE07G1523
- CDE06G0369

Identifier: 18.12.4.1
Parent bin: Protein modification > cysteine disulfide formation > apoplast
